Organism: Gopherus agassizii. Proteins placed by automatic annotation (unreviewed entries).

Sub-pathway: L-asparagine from L-aspartate (L-Gln route)
Step 1 of 1: asparagine synthase (glutamine-hydrolyzing) (EC 6.3.5.4). Genes: ENSGAGG00000014604.1 (A0A452HX68)
  L-aspartate + L-glutamine + ATP + H2O = L-asparagine + L-glutamate + AMP + diphosphate + H(+) [RHEA:12228]

Pathway: L-asparagine biosynthesis (amino-acid biosynthesis) in Gopherus agassizii.
